Organism: Kribbella soli. Proteins placed by automatic annotation (unreviewed entries).

Sub-pathway: AMP from IMP
Step 1 of 2: adenylosuccinate synthase (EC 6.3.4.4). Genes: purA (E0H45_08895, A0A4R0HU12)
  IMP + L-aspartate + GTP = N(6)-(1,2-dicarboxyethyl)-AMP + GDP + phosphate + 2 H(+) [RHEA:15753]
Step 2 of 2: adenylosuccinate lyase (EC 4.3.2.2). Genes: E0H45_08735 (A0A4R0HTX4)
  N(6)-(1,2-dicarboxyethyl)-AMP = fumarate + AMP [RHEA:16853]
  (2S)-2-[5-amino-1-(5-phospho-beta-D-ribosyl)imidazole-4-carboxamido]succinate = 5-amino-1-(5-phospho-beta-D-ribosyl)imidazole-4-carboxamide + fumarate [RHEA:23920]

Pathway: AMP biosynthesis via de novo pathway (purine metabolism) in Kribbella soli.
